Glycerophospholipid metabolism in Tenacibaculum maritimum NCIMB 2154

Class: Membrane lipid metabolism. Proteins placed by automatic annotation (unreviewed entries).

Member: glycerol-3-phosphate dehydrogenase [NAD(P)(+)] (EC 1.1.1.94); glycerol-3-phosphate dehydrogenase (NAD(+)) (EC 1.1.1.8). Genes: gpsA (MARIT_3175, A0A2H1EEL5)
  sn-glycerol 3-phosphate + NAD(+) = dihydroxyacetone phosphate + NADH + H(+) [RHEA:11092]
  sn-glycerol 3-phosphate + NADP(+) = dihydroxyacetone phosphate + NADPH + H(+) [RHEA:11096]
